Organism: Setaria viridis
Source: MapMan bin assignment (PLAZA 5.0)

Component RAD9 (1):
- LOC117838307 (uncharacterized LOC117838307)

Component RAD1-LIKE (1):
LOC117851636

Component HUS1 (1):
LOC117863880

MapMan bin: DNA damage response > DNA damage sensing and signalling > DNA damage checkpoint activation > 9-1-1 DNA damage sensor complex
Identifier: 14.1.3.2
Parent bin: DNA damage response > DNA damage sensing and signalling > DNA damage checkpoint activation
Child terms with annotated genes: DNA damage response > DNA damage sensing and signalling > DNA damage checkpoint activation > 9-1-1 DNA damage sensor complex > component RAD9 (1); DNA damage response > DNA damage sensing and signalling > DNA damage checkpoint activation > 9-1-1 DNA damage sensor complex > component RAD1-LIKE (1); DNA damage response > DNA damage sensing and signalling > DNA damage checkpoint activation > 9-1-1 DNA damage sensor complex > component HUS1 (1)
